Organism: Marinobacter pelagius. Proteins placed by automatic annotation (unreviewed entries).

Member: ribonucleoside-diphosphate reductase (EC 1.17.4.1). Genes: SAMN04487961_0535 (A0A1I4RGE6), SAMN04487961_0534 (A0A1I4RGZ4)
  a 2'-deoxyribonucleoside 5'-diphosphate + [thioredoxin]-disulfide + H2O = a ribonucleoside 5'-diphosphate + [thioredoxin]-dithiol [RHEA:23252]

Pathway: DNA replication (genetic information processing) in Marinobacter pelagius.
